MapMan bin: RNA processing > RNA modification > RNA 5'-end processing > RNA 5'-end capping
Species: Marchantia polymorpha
Database: MapMan bin assignment (MapMan store resource 538)
Identifier: 16.2.1.1
Parent bin: RNA processing > RNA modification > RNA 5'-end processing
Child terms with annotated genes: RNA processing > RNA modification > RNA 5'-end processing > RNA 5'-end capping > mRNA capping enzyme (1); RNA processing > RNA modification > RNA 5'-end processing > RNA 5'-end capping > mRNA cap methyltransferase (3)

RNA processing > RNA modification > RNA 5'-end processing > RNA 5'-end capping > mRNA capping enzyme (1):
mapoly0009s0016

RNA processing > RNA modification > RNA 5'-end processing > RNA 5'-end capping > mRNA cap methyltransferase (3):
mapoly0006s0044, mapoly0132s0017, mapoly0053s0007
